Triacylglycerol biosynthesis in Microlunatus elymi

Class: Glycerolipid metabolism. Proteins placed by automatic annotation (unreviewed entries).

Member: diacylglycerol O-acyltransferase (EC 2.3.1.20). Genes: FOE78_11290 (A0A516PYZ9)
  an acyl-CoA + a 1,2-diacyl-sn-glycerol = a triacyl-sn-glycerol + CoA [RHEA:10868]
